Organism: Acidihalobacter prosperus. Proteins placed by automatic annotation (unreviewed entries).

Sub-pathway: KDO(2)-lipid A from CMP-3-deoxy-D-manno-octulosonate and lipid IV(A)
Step 3 of 4: Kdo2-lipid IVA acyltransferase (EC 2.3.1.241). Genes: lpxL (Thpro_021940, A0A1A6C4X4)
  an alpha-Kdo-(2->4)-alpha-Kdo-(2->6)-lipid IVA + a fatty acyl-[ACP] = an alpha-Kdo-(2->4)-alpha-Kdo-(2->6)-(acyl)-lipid IVA + holo-[ACP] [RHEA:69396]

Not placed at a step:
Other members. Genes: acpP (Thpro_020471, A0A1A6C881)

Pathway: KDO(2)-lipid A biosynthesis (glycolipid biosynthesis) in Acidihalobacter prosperus.
